EMBL GEMs Lactobacillus coryniformis subsp coryniformis KCTC 3167 DSM 20001: ATP-driven transport
Organism: Lactobacillus coryniformis subsp coryniformis KCTC 3167 DSM 20001
4 reactions and 9 genes.
The model file names no subsystems; reactions are grouped by the subsystem or pathway that their identifiers have in BiGG, VMH, KEGG or MetaCyc, so a group may be only a fragment of its pathway.

reaction | equation | compartment | EC | gene rule | PMID
L-arginine transport via ABC system | ATP [cytosol] + H2O [cytosol] + L-Arginine [extracellular space] → ADP [cytosol] + L-Arginine [cytosol] + H+ [cytosol] + Phosphate [cytosol] | several | 3.6.3.21 | WP_003679596.1 and WP_003679601.1 and WP_010009412.1 | -
L-lysine transport via ABC system | ATP [cytosol] + H2O [cytosol] + L-Lysine [extracellular space] → ADP [cytosol] + H+ [cytosol] + L-Lysine [cytosol] + Phosphate [cytosol] | several | 3.6.3.21 | WP_010010588.1 | -
Raffinose transport via ABC system (import) | ATP [cytosol] + H2O [cytosol] + Raffinose [extracellular space] → ADP [cytosol] + H+ [cytosol] + Phosphate [cytosol] + Raffinose [cytosol] | several | - | - | -
L-threonine transport via ABC system | ATP [cytosol] + H2O [cytosol] + L-Threonine [extracellular space] → ADP [cytosol] + H+ [cytosol] + Phosphate [cytosol] + L-Threonine [cytosol] | several | - | WP_010011527.1 and WP_010011528.1 and WP_010011529.1 and WP_035456844.1 and WP_035456850.1 | -

Genes: WP_003679596.1, WP_003679601.1, WP_010009412.1, WP_010010588.1, WP_010011527.1, WP_010011528.1, WP_010011529.1, WP_035456844.1, WP_035456850.1